Organism: Nocardia donostiensis. Proteins placed by automatic annotation (unreviewed entries).

Member: enoyl-[acyl-carrier-protein] reductase (NADH) (EC 1.3.1.9). Genes: B0T46_04650 (A0A1V2TJQ3)
  a 2,3-saturated acyl-CoA + NAD(+) = a (2E)-enoyl-CoA + NADH + H(+) [RHEA:18177]
  a 2,3-saturated acyl-[ACP] + NAD(+) = a (2E)-enoyl-[ACP] + NADH + H(+) [RHEA:10240]
Other members. Genes: B0T46_06650 (A0A1W0B714), B0T46_11390 (A0A1W0BLC3)

Pathway: mycolic acid biosynthesis (lipid metabolism) in Nocardia donostiensis.
